AGORA2 Prevotella brevis ATCC 19188: Vitamin B2 metabolism
Organism: Prevotella brevis ATCC 19188
11 reactions and 11 genes.
Reactions are grouped by the subsystem they have in other AGORA2 strains.

1. 3,4-Dihydroxy-2-butanone-4-phosphate synthase, EC 4.1.99.12
   D-ribulose 5-phosphate(2-) -> 3,4-dihydroxy-2-butanone 4-phosphate + Formate + H+  (cytoplasm)
   Genes: g.242253.CDS.1628 and g.242253.CDS.1628

2. riboflavin synthase, EC 2.5.1.9
   4-(1-D-Ribitylamino)-5-aminouracil + 3,4-dihydroxy-2-butanone 4-phosphate -> 6,7-Dimethyl-8-(1-D-ribityl)lumazine + 2 H2O + phosphate  (cytoplasm)
   Genes: g.242253.CDS.2297

3. riboflavin synthase, EC 2.5.1.9
   2 6,7-Dimethyl-8-(1-D-ribityl)lumazine -> 4-(1-D-Ribitylamino)-5-aminouracil + Riboflavin  (cytoplasm)
   Genes: g.242253.CDS.1557

4. Riboflavin Kinase, EC 2.7.1.26
   ATP + Riboflavin -> ADP + FMN + H+  (cytoplasm)
   Genes: g.242253.CDS.1331 and g.242253.CDS.1331

5. FMN Adenylyltransferase, EC 2.7.7.2
   ATP + FMN + H+ -> FAD + Diphosphate  (cytoplasm)
   Genes: g.242253.CDS.1331 and g.242253.CDS.1331

6. GTP cyclohydrolase II, EC 3.5.4.25
   GTP + 3 H2O -> 2,5-Diamino-6-hydroxy-4-(5-phosphoribosylamino)-pyrimidine + Formate + 2 H+ + Diphosphate  (cytoplasm)
   Genes: g.242253.CDS.1628

7. diaminohydroxyphosphoribosylaminopyrimidine deaminase, EC 3.5.4.26
   2,5-Diamino-6-hydroxy-4-(5-phosphoribosylamino)-pyrimidine + H2O + H+ -> 5-Amino-6-(5-phosphoribosylamino)uracil + Ammonium  (cytoplasm)
   Genes: (g.242253.CDS.1044 and g.242253.CDS.1044) or g.242253.CDS.361

8. 5-amino-6-(5-phosphoribosylamino)uracil reductase, EC 1.1.1.193
   5-Amino-6-(5-phosphoribosylamino)uracil + H+ + NADPH -> 5-Amino-6-(5-phosphoribitylamino)uracil + NADP+  (cytoplasm)
   Genes: g.242253.CDS.1044 or g.242253.CDS.1044

9. pyrimidine phosphatase, EC 3.1.3.-
   5-Amino-6-(5-phosphoribitylamino)uracil + H2O -> 4-(1-D-Ribitylamino)-5-aminouracil + phosphate  (cytoplasm)

10. GTP diphosphokinase, EC 2.7.6.5
   ATP + GTP -> AMP + Guanosine 3-diphosphate 5-triphosphate + H+  (cytoplasm)
   Genes: g.242253.CDS.1208 or g.242253.CDS.556 or g.242253.CDS.661

11. 5-Nucleotidase (dTMP), EC 3.1.3.35, 3.1.3.5, 3.1.3.89
   H2O + NMN -> phosphate + N-Ribosylnicotinamide  (cytoplasm)
   Genes: g.242253.CDS.54 or g.242253.CDS.2246